Isopentenyl diphosphate biosynthesis via DXP pathway in Clostridium paraputrificum

Class: Isoprenoid biosynthesis. Proteins placed by automatic annotation (unreviewed entries).

Sub-pathway: isopentenyl diphosphate from 1-deoxy-D-xylulose 5-phosphate
Step 1 of 6: 1-deoxy-D-xylulose-5-phosphate reductoisomerase (EC 1.1.1.267). Genes: dxr (CP373A1_07150, A0A174CAH6)
  2-C-methyl-D-erythritol 4-phosphate + NADP(+) = 1-deoxy-D-xylulose 5-phosphate + NADPH + H(+) [RHEA:13717]
Step 2 of 6: 2-C-methyl-D-erythritol 4-phosphate cytidylyltransferase (EC 2.7.7.60). Genes: ispD (CP373A1_14400, A0A174INB7)
  2-C-methyl-D-erythritol 4-phosphate + CTP + H(+) = 4-CDP-2-C-methyl-D-erythritol + diphosphate [RHEA:13429]
Step 3 of 6: 4-(cytidine 5'-diphospho)-2-C-methyl-D-erythritol kinase (EC 2.7.1.148). Genes: ispE (CP373A1_04030, A0A1B8RRX9)
  4-CDP-2-C-methyl-D-erythritol + ATP = 4-CDP-2-C-methyl-D-erythritol 2-phosphate + ADP + H(+) [RHEA:18437]
Step 4 of 6: 2-C-methyl-D-erythritol 2,4-cyclodiphosphate synthase (EC 4.6.1.12). Genes: ispF (CP373A1_04675, A0A174F8E4)
  4-CDP-2-C-methyl-D-erythritol 2-phosphate = 2-C-methyl-D-erythritol 2,4-cyclic diphosphate + CMP [RHEA:23864]
Step 5 of 6: (E)-4-hydroxy-3-methylbut-2-enyl-diphosphate synthase (flavodoxin) (EC 1.17.7.3). Genes: ispG (CP373A1_07160, A0A174CFX7)
  (2E)-4-hydroxy-3-methylbut-2-enyl diphosphate + oxidized [flavodoxin] + H2O + 2 H(+) = 2-C-methyl-D-erythritol 2,4-cyclic diphosphate + reduced [flavodoxin] [RHEA:43604]
Step 6 of 6: 4-hydroxy-3-methylbut-2-enyl diphosphate reductase (EC 1.17.7.4). Genes: ispH (CP373A1_05345, A0A174DB56)
  dimethylallyl diphosphate + 2 oxidized [2Fe-2S]-[ferredoxin] + H2O = (2E)-4-hydroxy-3-methylbut-2-enyl diphosphate + 2 reduced [2Fe-2S]-[ferredoxin] + 2 H(+) [RHEA:24825]
  isopentenyl diphosphate + 2 oxidized [2Fe-2S]-[ferredoxin] + H2O = (2E)-4-hydroxy-3-methylbut-2-enyl diphosphate + 2 reduced [2Fe-2S]-[ferredoxin] + 2 H(+) [RHEA:24488]
